MapMan bin: Protein translocation > nucleus > nucleocytoplasmic transport > GTPase (Ran)
Species: Physcomitrium patens
Database: MapMan bin assignment (PLAZA 5.0)
Identifier: 23.5.1.3
Parent bin: Protein translocation > nucleus > nucleocytoplasmic transport

Genes assigned to this bin (6):
LOC112276192, LOC112292292, LOC112273699, LOC112276126, LOC112273483, LOC112286279
